One subsystem of EMBL GEMs Bacillus mannanilyticus JCM 10596, a genome-scale metabolic model of Bacillus mannanilyticus JCM 10596: 44 reactions and 16 genes.
The model file names no subsystems; reactions are grouped by the subsystem or pathway that their identifiers have in BiGG, VMH, KEGG or MetaCyc, so a group may be only a fragment of its pathway.

1. Acyl-CoA dehydrogenase (octanoyl-CoA), EC 1.3.99.3
   Flavin adenine dinucleotide oxidized + Octanoyl-CoA (n-C8:0CoA) <=> Flavin adenine dinucleotide reduced + Trans-Oct-2-enoyl-CoA  (cytosol)

2. 3-hydroxyacyl-CoA dehydratase (3-hydroxyoctanoyl-CoA), EC 4.2.1.74
   (S)-3-Hydroxyoctanoyl-CoA <=> H2O + Trans-Oct-2-enoyl-CoA  (cytosol)
   Genes: WP_025027972.1 or WP_025028048.1 or WP_025028052.1

3. Acyl-CoA dehydrogenase (dodecanoyl-CoA), EC 1.3.99.3
   Dodecanoyl-CoA (n-C12:0CoA) + Flavin adenine dinucleotide oxidized => Trans-Dodec-2-enoyl-CoA + Flavin adenine dinucleotide reduced  (cytosol)

4. 3-hydroxyacyl-CoA dehydratase (3-hydroxydodecanoyl-CoA), EC 4.2.1.74
   (S)-3-Hydroxydodecanoyl-CoA <=> Trans-Dodec-2-enoyl-CoA + H2O  (cytosol)
   Genes: WP_025028048.1

5. 3-cis-2-trans-enoyl-CoA isomerase, EC 5.3.3.8
   Tetradecenoyl-CoA (n-C14:1CoA) <=> Trans-Tetradec-2-enoyl-CoA  (cytosol)
   Genes: WP_025027989.1 or WP_025028048.1

6. 3-hydroxyacyl-CoA dehydratase (3-hydroxytetradecanoyl-CoA), EC 4.2.1.74
   (S)-3-Hydroxytetradecanoyl-CoA <=> H2O + Trans-Tetradec-2-enoyl-CoA  (cytosol)
   Genes: WP_025027972.1 or WP_025028048.1 or WP_025028052.1

7. 3-cis-2-trans-enoyl-CoA isomerase, EC 5.3.3.8
   Hexadecenoyl-CoA (n-C16:1CoA) <=> Trans-Hexadec-2-enoyl-CoA  (cytosol)
   Genes: WP_025027989.1 or WP_025028048.1

8. Acyl-CoA dehydrogenase (hexadecanoyl-CoA), EC 1.3.99.3
   Flavin adenine dinucleotide oxidized + Palmitoyl-CoA (n-C16:0CoA) <=> Flavin adenine dinucleotide reduced + Trans-Hexadec-2-enoyl-CoA  (cytosol)

9. 3-hydroxyacyl-CoA dehydratase (3-hydroxyhexadecanoyl-CoA), EC 4.2.1.74
   (S)-3-Hydroxyhexadecanoyl-CoA <=> H2O + Trans-Hexadec-2-enoyl-CoA  (cytosol)
   Genes: WP_025027972.1 or WP_025028048.1 or WP_025028052.1

10. 3-cis-2-trans-enoyl-CoA isomerase, EC 5.3.3.8
   Octadecenoyl-CoA (n-C18:1CoA) <=> Trans-Octadec-2-enoyl-CoA  (cytosol)
   Genes: WP_025027989.1 or WP_025028048.1

11. 3-hydroxyacyl-CoA dehydratase (3-hydroxyoctadecanoyl-CoA), EC 4.2.1.134
   (S)-3-Hydroxyoctadecanoyl-CoA <=> H2O + Trans-Octadec-2-enoyl-CoA  (cytosol)
   Genes: WP_025028048.1

12. 3-hydroxyacyl-CoA dehydratase (3-hydroxybutanoyl-CoA), EC 4.2.1.55
   (S)-3-Hydroxybutanoyl-CoA <=> Crotonoyl-CoA + H2O  (cytosol)
   Genes: WP_025028048.1 or WP_025028052.1

13. 3-hydroxyacyl-CoA dehydrogenase (acetoacetyl-CoA), EC 1.1.1.35
   (S)-3-Hydroxybutanoyl-CoA + Nicotinamide adenine dinucleotide => Acetoacetyl-CoA + H+ + Nicotinamide adenine dinucleotide - reduced  (cytosol)
   Genes: WP_025027989.1

14. Acetyl-CoA C-acetyltransferase, EC 2.3.1.9
   2 Acetyl-CoA <=> Acetoacetyl-CoA + Coenzyme A  (cytosol)
   Genes: WP_025025765.1 or WP_025025794.1

15. 3-ketoacyl-CoA thiolase, EC 2.3.1.9
   Acetoacetyl-CoA + Coenzyme A => 2 Acetyl-CoA  (cytosol)

16. Acetyl-CoA C-acyltransferase (butanoyl-CoA) (r), EC 2.3.1.9
   Acetyl-CoA + Butanoyl-CoA <=> 3-Oxohexanoyl-CoA + Coenzyme A  (cytosol)
   Genes: WP_025025651.1 or WP_025025765.1

17. 3-hydroxyacyl-CoA dehydrogenase (3-oxohexanoyl-CoA), EC 1.1.1.35
   3-Oxohexanoyl-CoA + H+ + Nicotinamide adenine dinucleotide - reduced <=> (S)-3-Hydroxyhexanoyl-CoA + Nicotinamide adenine dinucleotide  (cytosol)
   Genes: WP_025025650.1

18. 3-hydroxyacyl-CoA dehydratase (3-hydroxyhexanoyl-CoA), EC 4.2.1.74
   (S)-3-Hydroxyhexanoyl-CoA <=> H2O + Trans-Hex-2-enoyl-CoA  (cytosol)
   Genes: WP_025027972.1 or WP_025028048.1 or WP_025028052.1

19. 3-hydroxyacyl-CoA dehydrogenase (3-oxohexanoyl-CoA), EC 1.1.1.35
   (S)-3-Hydroxyhexanoyl-CoA + Nicotinamide adenine dinucleotide => 3-Oxohexanoyl-CoA + H+ + Nicotinamide adenine dinucleotide - reduced  (cytosol)
   Genes: WP_025027989.1

20. Acetyl-CoA C-acyltransferase (hexanoyl-CoA) (r), EC 2.3.1.9
   Acetyl-CoA + Hexanoyl-CoA (n-C6:0CoA) <=> 3-Oxooctanoyl-CoA + Coenzyme A  (cytosol)
   Genes: WP_025025651.1

21. 3-hydroxyacyl-CoA dehydrogenase (3-oxooctanoyl-CoA), EC 1.1.1.35
   3-Oxooctanoyl-CoA + H+ + Nicotinamide adenine dinucleotide - reduced <=> (S)-3-Hydroxyoctanoyl-CoA + Nicotinamide adenine dinucleotide  (cytosol)
   Genes: WP_025025650.1

22. 3-hydroxyacyl-CoA dehydrogenase (3-oxooctanoyl-CoA), EC 1.1.1.35
   (S)-3-Hydroxyoctanoyl-CoA + Nicotinamide adenine dinucleotide => 3-Oxooctanoyl-CoA + H+ + Nicotinamide adenine dinucleotide - reduced  (cytosol)
   Genes: WP_025027989.1

23. Acetyl-CoA C-acyltransferase (octanoyl-CoA) (r), EC 2.3.1.9
   Acetyl-CoA + Octanoyl-CoA (n-C8:0CoA) <=> 3-Oxodecanoyl-CoA + Coenzyme A  (cytosol)
   Genes: WP_025025651.1

24. 3-hydroxyacyl-CoA dehydrogenase (3-oxodecanoyl-CoA), EC 1.1.1.35
   3-Oxodecanoyl-CoA + H+ + Nicotinamide adenine dinucleotide - reduced <=> (S)-3-Hydroxydecanoyl-CoA + Nicotinamide adenine dinucleotide  (cytosol)
   Genes: WP_025025650.1

25. 3-hydroxyacyl-CoA dehydratase (3-hydroxydecanoyl-CoA), EC 4.2.1.74
   (S)-3-Hydroxydecanoyl-CoA <=> Trans-Dec-2-enoyl-CoA + H2O  (cytosol)
   Genes: WP_025027972.1 or WP_025028048.1 or WP_025028052.1

26. Acyl-CoA dehydrogenase (decanoyl-CoA), EC 1.3.99.3
   Decanoyl-CoA (n-C10:0CoA) + Flavin adenine dinucleotide oxidized <=> Trans-Dec-2-enoyl-CoA + Flavin adenine dinucleotide reduced  (cytosol)

27. 3-hydroxyacyl-CoA dehydrogenase (3-oxodecanoyl-CoA), EC 1.1.1.35
   (S)-3-Hydroxydecanoyl-CoA + Nicotinamide adenine dinucleotide => 3-Oxodecanoyl-CoA + H+ + Nicotinamide adenine dinucleotide - reduced  (cytosol)
   Genes: WP_025027989.1

28. Acetyl-CoA C-acyltransferase (tetradecanoyl-CoA) (r), EC 2.3.1.9
   Acetyl-CoA + Tetradecanoyl-CoA (n-C14:0CoA) <=> 3-Oxohexadecanoyl-CoA + Coenzyme A  (cytosol)
   Genes: WP_025025651.1

29. 3-hydroxyacyl-CoA dehydrogenase (3-oxohexadecanoyl-CoA), EC 1.1.1.35
   3-Oxohexadecanoyl-CoA + H+ + Nicotinamide adenine dinucleotide - reduced <=> (S)-3-Hydroxyhexadecanoyl-CoA + Nicotinamide adenine dinucleotide  (cytosol)
   Genes: WP_025025650.1

30. 3-hydroxyacyl-CoA dehydrogenase (3-oxohexadecanoyl-CoA), EC 1.1.1.35
   (S)-3-Hydroxyhexadecanoyl-CoA + Nicotinamide adenine dinucleotide => 3-Oxohexadecanoyl-CoA + H+ + Nicotinamide adenine dinucleotide - reduced  (cytosol)
   Genes: WP_025027989.1

31. Acetyl-CoA acyltransferase (hexadecanoyl-CoA), (r)
   3-Oxooctadecanoyl-CoA + Coenzyme A <=> Acetyl-CoA + Palmitoyl-CoA (n-C16:0CoA)  (cytosol)

32. Acetyl-CoA carboxylase, EC 6.4.1.2
   Acetyl-CoA + ATP + Bicarbonate => ADP + H+ + Malonyl-CoA + Phosphate  (cytosol)
   Genes: WP_025026197.1 and WP_025026797.1 and WP_025028376.1 and WP_025028377.1 and WP_034680591.1

33. Malonyl-CoA-ACP transacylase, EC 2.3.1.86
   Acyl carrier protein + Malonyl-CoA <=> Coenzyme A + Malonyl-[acyl-carrier protein]  (cytosol)

34. Beta-ketoacyl-ACP synthase, EC 2.3.1.86
   Acetyl-ACP + H+ + Malonyl-[acyl-carrier protein] => Acyl carrier protein + Acetoacetyl-ACP + CO2  (cytosol)
   Genes: WP_025026544.1 or WP_051541229.1 or (WP_025026544.1 and WP_051541229.1)

35. Acetyl-CoA ACP transacylase, EC 2.3.1.86
   Acyl carrier protein + Acetyl-CoA <=> Acetyl-ACP + Coenzyme A  (cytosol)
   Genes: WP_025026544.1 or WP_051541229.1

36. Beta-ketoacyl-ACP synthase (2), EC 2.3.1.180
   Acetyl-CoA + H+ + Malonyl-[acyl-carrier protein] => Acetoacetyl-ACP + CO2 + Coenzyme A  (cytosol)
   Genes: WP_025026544.1 or WP_051541229.1 or (WP_025026544.1 and WP_051541229.1)

37. 3-hydroxy-myristoyl-ACP synthesis
   Dodecanoyl-ACP (n-C12:0ACP) + 2 H+ + Malonyl-[acyl-carrier protein] + Nicotinamide adenine dinucleotide phosphate - reduced => (R)-3-Hydroxytetradecanoyl-[acyl-carrier protein] + Acyl carrier protein + CO2 + Nicotinamide adenine dinucleotide phosphate  (cytosol)
   Genes: WP_025026542.1 and WP_025026544.1 and WP_051541229.1

38. Malonyl-ACP decarboxylase, EC 4.1.1.87
   H+ + Malonyl-[acyl-carrier protein] => Acetyl-ACP + CO2  (cytosol)
   Genes: WP_025026544.1 or WP_051541229.1

39. 3-hydroxyacyl-CoA dehydrogenase (3-oxooctadecanoyl-CoA), EC 1.1.1.35
   (S)-3-Hydroxyoctadecanoyl-CoA + Nicotinamide adenine dinucleotide => 3-Oxooctadecanoyl-CoA + H+ + Nicotinamide adenine dinucleotide - reduced  (cytosol)
   Genes: WP_025027989.1

40. Acetyl-CoA C-acyltransferase (decanoyl-CoA) (r), EC 2.3.1.9
   3-Oxododecanoyl-CoA + Coenzyme A => Acetyl-CoA + Decanoyl-CoA (n-C10:0CoA)  (cytosol)

41. 3-hydroxyacyl-CoA dehydrogenase (3-oxododecanoyl-CoA), EC 1.1.1.35
   3-Oxododecanoyl-CoA + H+ + Nicotinamide adenine dinucleotide - reduced <=> (S)-3-Hydroxydodecanoyl-CoA + Nicotinamide adenine dinucleotide  (cytosol)
   Genes: WP_025025650.1

42. 3-hydroxyacyl-CoA dehydrogenase (3-oxododecanoyl-CoA), EC 1.1.1.35
   (S)-3-Hydroxydodecanoyl-CoA + Nicotinamide adenine dinucleotide => 3-Oxododecanoyl-CoA + H+ + Nicotinamide adenine dinucleotide - reduced  (cytosol)
   Genes: WP_025027989.1

43. 3-hydroxyacyl-CoA dehydrogenase (3-oxotetradecanoyl-CoA), EC 1.1.1.35
   3-Oxotetradecanoyl-CoA + H+ + Nicotinamide adenine dinucleotide - reduced <=> (S)-3-Hydroxytetradecanoyl-CoA + Nicotinamide adenine dinucleotide  (cytosol)
   Genes: WP_025025650.1

44. 3-hydroxyacyl-CoA dehydrogenase (3-oxotetradecanoyl-CoA), EC 1.1.1.35
   (S)-3-Hydroxytetradecanoyl-CoA + Nicotinamide adenine dinucleotide => 3-Oxotetradecanoyl-CoA + H+ + Nicotinamide adenine dinucleotide - reduced  (cytosol)
   Genes: WP_025027989.1

Genes: WP_025025765.1, WP_025025794.1, WP_025025651.1, WP_025026197.1, WP_025026797.1, WP_025028376.1, WP_025028377.1, WP_034680591.1, WP_025026544.1, WP_051541229.1, WP_025027989.1, WP_025028048.1, WP_025028052.1, WP_025027972.1, WP_025025650.1, WP_025026542.1

Subsystem: Membrane Lipid Metabolism